CTP biosynthesis via de novo pathway in Collinsella stercoris DSM 13279

Class: Pyrimidine metabolism. Proteins placed by automatic annotation (unreviewed entries).

Sub-pathway: UDP from UMP (UMPK route)
Step 1 of 1: UMP kinase (EC 2.7.4.22). Genes: pyrH (COLSTE_01609, B6GBZ0)
  UMP + ATP = UDP + ADP [RHEA:24400]

Sub-pathway: CTP from UDP
Step 2 of 2: CTP synthase (glutamine hydrolyzing) (EC 6.3.4.2). Genes: pyrG (COLSTE_02026, B6GD47)
  UTP + L-glutamine + ATP + H2O = CTP + L-glutamate + ADP + phosphate + 2 H(+) [RHEA:26426]
  UTP + NH4(+) + ATP = CTP + ADP + phosphate + 2 H(+) [RHEA:16597]
  L-glutamine + H2O = L-glutamate + NH4(+) [RHEA:15889]
